16bestgem Ectocarpus fasciculatus MALE: mevalonate pathway IV (archaea)
Organism: Ectocarpus fasciculatus
6 reactions and 23 genes.

- 2 NADP+ + coenzyme A + (R)-mevalonate <-> 2 H+ + 2 NADPH + (S)-3-hydroxy-3-methylglutaryl-CoA in the cytosol. (R)-Mevalonate:NADP+ oxidoreductase (CoA acylating), encoded by (E_fasciculatus_M_contig51_14281_1) or (E_fasciculatus_M_contig523_14443_1) or (E_fasciculatus_M_contig51_14283_1 and E_fasciculatus_M_contig51_14284_1) or (E_fasciculatus_M_contig51_14281_1 and E_fasciculatus_M_contig523_14443_1) or (E_fasciculatus_M_contig113_1652_1).
- acetoacetyl-CoA + H2O + acetyl-CoA <-> H+ + coenzyme A + (S)-3-hydroxy-3-methylglutaryl-CoA in the cytosol. (S)-3-Hydroxy-3-methylglutaryl-CoA acetoacetyl-CoA-lyase, encoded by (E_fasciculatus_M_contig14_3253_1) or (E_fasciculatus_M_contig58_15014_1) or (E_fasciculatus_M_contig194_6078_1) or (E_fasciculatus_M_contig14_3254_1) or (E_fasciculatus_M_contig14_3254_1 and E_fasciculatus_M_contig14_3253_1) or (E_fasciculatus_M_contig194_6078_1 and E_fasciculatus_M_contig58_15014_1) or (E_fasciculatus_M_contig64_15922_1 and E_fasciculatus_M_contig64_15923_1).
- 2 acetyl-CoA <-> acetoacetyl-CoA + coenzyme A in the cytosol. Acetyl-CoA:acetyl-CoA C-acetyltransferase, encoded by (E_fasciculatus_M_contig8_17513_1) or (E_fasciculatus_M_contig2_6427_1) or (E_fasciculatus_M_contig123_2286_1) or (E_fasciculatus_M_contig171_5097_1) or (E_fasciculatus_M_contig253_8487_1) or (E_fasciculatus_M_contig237_7919_1) or (E_fasciculatus_M_contig413_12780_1).
- (R)-mevalonate + ATP <-> H+ + (R)-5-phosphomevalonate + ADP in the cytosol. ATP:(R)-mevalonate 5-phosphotransferase, encoded by E_fasciculatus_M_contig8_17550_1.
- 3-methylbut-3-en-1-yl phosphate + ATP <-> 3-methylbut-3-en-1-yl diphosphate + ADP in the cytosol. ATP:isopentenyl phosphate phosphotransferase, encoded by E_fasciculatus_M_contig211_7105_1.
- 3-methylbut-3-en-1-yl diphosphate <-> prenyl diphosphate in the cytosol. Isopentenyl-diphosphate delta3-delta2-isomerase, encoded by (E_fasciculatus_M_contig8_17640_1) or (E_fasciculatus_M_contig141_3475_1) or (E_fasciculatus_M_contig17_5031_1).

Genes: E_fasciculatus_M_contig51_14281_1, E_fasciculatus_M_contig523_14443_1, E_fasciculatus_M_contig51_14283_1, E_fasciculatus_M_contig51_14284_1, E_fasciculatus_M_contig113_1652_1, E_fasciculatus_M_contig8_17513_1, E_fasciculatus_M_contig2_6427_1, E_fasciculatus_M_contig123_2286_1, E_fasciculatus_M_contig171_5097_1, E_fasciculatus_M_contig253_8487_1, E_fasciculatus_M_contig237_7919_1, E_fasciculatus_M_contig413_12780_1, E_fasciculatus_M_contig14_3253_1, E_fasciculatus_M_contig58_15014_1, E_fasciculatus_M_contig194_6078_1, E_fasciculatus_M_contig14_3254_1, E_fasciculatus_M_contig64_15922_1, E_fasciculatus_M_contig64_15923_1, E_fasciculatus_M_contig8_17640_1, E_fasciculatus_M_contig141_3475_1, E_fasciculatus_M_contig17_5031_1, E_fasciculatus_M_contig8_17550_1, E_fasciculatus_M_contig211_7105_1